L-tryptophan biosynthesis in Motilibacter rhizosphaerae

Class: Amino-acid biosynthesis. Proteins placed by automatic annotation (unreviewed entries).

Sub-pathway: L-tryptophan from chorismate
Step 1 of 5: anthranilate synthase (EC 4.1.3.27). Genes: trpE (EV189_3278, A0A4Q7NG55)
  chorismate + L-glutamine = anthranilate + pyruvate + L-glutamate + H(+) [RHEA:21732]
Step 2 of 5: anthranilate phosphoribosyltransferase (EC 2.4.2.18). Genes: trpD (EV189_1313, A0A4Q7NR60)
  N-(5-phospho-beta-D-ribosyl)anthranilate + diphosphate = 5-phospho-alpha-D-ribose 1-diphosphate + anthranilate [RHEA:11768]
Step 4 of 5: indole-3-glycerol-phosphate synthase (EC 4.1.1.48). Genes: trpC (EV189_3274, A0A4Q7NG20)
  1-(2-carboxyphenylamino)-1-deoxy-D-ribulose 5-phosphate + H(+) = (1S,2R)-1-C-(indol-3-yl)glycerol 3-phosphate + CO2 + H2O [RHEA:23476]
Step 5 of 5: tryptophan synthase (EC 4.2.1.20). Genes: trpA (EV189_3272, A0A4Q7NGC5), trpB (EV189_3273, A0A4Q7NHE8)
  (1S,2R)-1-C-(indol-3-yl)glycerol 3-phosphate + L-serine = D-glyceraldehyde 3-phosphate + L-tryptophan + H2O [RHEA:10532]
